Minicystis-rosea (paromita98/RECONSTRUCTION-OF-GENOME-SCALE-METABOLIC-MODEL): formaldehyde assimilation II (assimilatory RuMP Cycle)
Organism: Minicystis rosea
34 reactions and 5 genes.

1. D-Fructose 1-phosphate D-glyceraldehyde-3-phosphate-lyase (rxn01870_c0), EC 4.1.2.13, 4.1.2.7
   D-fructose-1-phosphate <=> Glycerone-phosphate + D-Glyceraldehyde  (cytosol)

2. D-fructose-1,6-bisphosphate D-glyceraldehyde-3-phosphate-lyase (glycerone-phosphate-forming) (rxn00786_c0), EC 4.1.2.13, 4.1.2.7
   D-fructose-1,6-bisphosphate <=> Glycerone-phosphate + Glyceraldehyde3-phosphate  (cytosol)

3. Sedoheptulose 1,7-bisphosphate D-glyceraldehyde-3-phosphate-lyase (rxn01334_c0), EC 4.1.2.13, 4.1.2.7
   Sedoheptulose 1,7-bisphosphate <=> Glycerone-phosphate + D-Erythrose4-phosphate  (cytosol)

4. beta-D-fructose-1,6-bisphosphate D-glyceraldehyde-3-phosphate-lyase (glycerone-phosphate-forming) (rxn15116_c0), EC 4.1.2.13, 4.1.2.7
   1,6-di-O-phosphonato-beta-D-fructofuranose <=> Glycerone-phosphate + Glyceraldehyde3-phosphate  (cytosol)

5. D-Fructose 6-phosphate:D-glyceraldehyde-3-phosphate glycolaldehyde transferase (rxn00785_c0), EC 2.2.1.1
   D-fructose-6-phosphate + Glyceraldehyde3-phosphate <=> D-Xylulose5-phosphate + D-Erythrose4-phosphate  (cytosol)
   Genes: NZ_CP016211_1_3755764_3753818

6. D-Ribulose-5-phosphate 3-epimerase (rxn01116_c0), EC 5.1.3.1
   D-Ribulose5-phosphate <=> D-Xylulose5-phosphate  (cytosol)
   Genes: NZ_CP016211_1_10295003_10295695

7. Sedoheptulose-7-phosphate:D-glyceraldehyde-3-phosphate glycolaldehyde transferase (rxn01200_c0), EC 2.2.1.1
   Glyceraldehyde3-phosphate + Sedoheptulose7-phosphate <=> ribose-5-phosphate + D-Xylulose5-phosphate  (cytosol)
   Genes: NZ_CP016211_1_3755764_3753818

8. D-ribose-5-phosphate aldose-ketose-isomerase (rxn00777_c0), EC 5.3.1.6
   ribose-5-phosphate <=> D-Ribulose5-phosphate  (cytosol)

9. D-ribose-5-phosphate aldose-ketose-isomerase (rxn15114_c0), EC 5.3.1.6
   alpha-D-Ribose 5-phosphate <=> D-Ribulose5-phosphate  (cytosol)

10. sedoheptulose-7-phosphate:D-glyceraldehyde-3-phosphate glycolaldehydetransferase (rxn04443_c0), EC 2.2.1.1
   ribose-5-phosphate + Aminofructose 6-phosphate <=> Sedoheptulose7-phosphate + Iminoerythrose 4-phosphate  (cytosol)
   Genes: NZ_CP016211_1_3755764_3753818

11. sedoheptulose-7-phosphate:D-glyceraldehyde-3-phosphate glyceronetransferase (rxn01333_c0), EC 2.2.1.2
   Glyceraldehyde3-phosphate + Sedoheptulose7-phosphate <=> D-fructose-6-phosphate + D-Erythrose4-phosphate  (cytosol)
   Genes: NZ_CP016211_1_13354932_13353973 or NZ_CP016211_1_9454962_9454318

12. ATP:D-fructose-6-phosphate 1-phosphotransferase (rxn00545_c0), EC 2.7.1.11
   ATP + D-fructose-6-phosphate => H+ + ADP + D-fructose-1,6-bisphosphate  (cytosol)
   Genes: NZ_CP016211_1_8790192_8789083

13. CTP:D-fructose-6-phosphate 1-phosphotransferase (rxn00554_c0), EC 2.7.1.11
   CTP + D-fructose-6-phosphate => H+ + CDP + D-fructose-1,6-bisphosphate  (cytosol)
   Genes: NZ_CP016211_1_8790192_8789083

14. UTP:D-fructose-6-phosphate 1-phosphotransferase (rxn00556_c0), EC 2.7.1.11
   UTP + D-fructose-6-phosphate => H+ + UDP + D-fructose-1,6-bisphosphate  (cytosol)
   Genes: NZ_CP016211_1_8790192_8789083

15. ITP:D-fructose-6-phosphate 1-phosphotransferase (rxn00557_c0), EC 2.7.1.11
   ITP + D-fructose-6-phosphate => H+ + IDP + D-fructose-1,6-bisphosphate  (cytosol)
   Genes: NZ_CP016211_1_8790192_8789083

16. beta-D-Fructose 6-phosphate:D-glyceraldehyde-3-phosphate glycolaldehyde transferase (rxn15271_c0), EC 2.2.1.1
   Glyceraldehyde3-phosphate + 6-O-phosphonato-beta-D-fructofuranose <=> D-Xylulose5-phosphate + D-Erythrose4-phosphate  (cytosol)
   Genes: NZ_CP016211_1_3755764_3753818

17. D-xylulose-5-phosphate:thiamin diphosphate glycolaldehydetransferase (rxn04676_c0), EC 2.2.1.1
   TPP + D-Xylulose5-phosphate <=> Glyceraldehyde3-phosphate + 2-(1,2-Dihydroxyethyl)-TPP  (cytosol)
   Genes: NZ_CP016211_1_3755764_3753818

18. Sedoheptulose-7-phosphate:D-glyceraldehyde-3-phosphate glycolaldehyde transferase (rxn15228_c0), EC 2.2.1.1
   Glyceraldehyde3-phosphate + Sedoheptulose7-phosphate <=> D-Xylulose5-phosphate + alpha-D-Ribose 5-phosphate  (cytosol)
   Genes: NZ_CP016211_1_3755764_3753818

19. sedoheptulose-7-phosphate:D-glyceraldehyde-3-phosphate glycolaldehydetransferase (rxn15630_c0), EC 2.2.1.1
   Aminofructose 6-phosphate + alpha-D-Ribose 5-phosphate <=> Sedoheptulose7-phosphate + Iminoerythrose 4-phosphate  (cytosol)
   Genes: NZ_CP016211_1_3755764_3753818

20. ATP:Sedoheptulose 7-phosphate 1-phosphotransferase (rxn01343_c0), EC 2.7.1.11
   ATP + Sedoheptulose7-phosphate => H+ + ADP + Sedoheptulose 1,7-bisphosphate  (cytosol)
   Genes: NZ_CP016211_1_8790192_8789083

21. CTP:Sedoheptulose 7-phosphate 1-phosphotransferase (rxn01346_c0), EC 2.7.1.11
   CTP + Sedoheptulose7-phosphate => H+ + CDP + Sedoheptulose 1,7-bisphosphate  (cytosol)
   Genes: NZ_CP016211_1_8790192_8789083

22. UTP:Sedoheptulose 7-phosphate 1-phosphotransferase (rxn01347_c0), EC 2.7.1.11
   UTP + Sedoheptulose7-phosphate => H+ + UDP + Sedoheptulose 1,7-bisphosphate  (cytosol)
   Genes: NZ_CP016211_1_8790192_8789083

23. ITP:Sedoheptulose 7-phosphate 1-phosphotransferase (rxn01348_c0), EC 2.7.1.11
   ITP + Sedoheptulose7-phosphate => H+ + IDP + Sedoheptulose 1,7-bisphosphate  (cytosol)
   Genes: NZ_CP016211_1_8790192_8789083

24. D-Sedoheptulose-7-phosphate:thiamin diphosphate glycolaldehydetransferase (rxn04678_c0), EC 2.2.1.1
   TPP + Sedoheptulose7-phosphate <=> ribose-5-phosphate + 2-(1,2-Dihydroxyethyl)-TPP  (cytosol)
   Genes: NZ_CP016211_1_3755764_3753818

25. D-Sedoheptulose-7-phosphate:thiamin diphosphate glycolaldehydetransferase (rxn15640_c0), EC 2.2.1.1
   TPP + Sedoheptulose7-phosphate <=> 2-(1,2-Dihydroxyethyl)-TPP + alpha-D-Ribose 5-phosphate  (cytosol)
   Genes: NZ_CP016211_1_3755764_3753818

26. ATP:D-tagatose-6-phosphate 1-phosphotransferase (rxn02314_c0), EC 2.7.1.11
   ATP + D-Tagatose 6-phosphate => H+ + ADP + D-Tagatose 1,6-biphosphate  (cytosol)
   Genes: NZ_CP016211_1_8790192_8789083

27. CTP:D-Tagatose 6-phosphate 1-phosphotransferase (rxn02315_c0), EC 2.7.1.11
   CTP + D-Tagatose 6-phosphate => H+ + CDP + D-Tagatose 1,6-biphosphate  (cytosol)
   Genes: NZ_CP016211_1_8790192_8789083

28. UTP:D-Tagatose 6-phosphate 1-phosphotransferase (rxn02316_c0), EC 2.7.1.11
   UTP + D-Tagatose 6-phosphate => H+ + UDP + D-Tagatose 1,6-biphosphate  (cytosol)
   Genes: NZ_CP016211_1_8790192_8789083

29. ITP:D-Tagatose 6-phosphate 1-phosphotransferase (rxn02317_c0), EC 2.7.1.11
   ITP + D-Tagatose 6-phosphate => H+ + IDP + D-Tagatose 1,6-biphosphate  (cytosol)
   Genes: NZ_CP016211_1_8790192_8789083

30. CTP:D-fructose-6-phosphate 1-phosphotransferase (rxn15063_c0), EC 2.7.1.11
   CTP + 6-O-phosphonato-beta-D-fructofuranose => H+ + CDP + 1,6-di-O-phosphonato-beta-D-fructofuranose  (cytosol)
   Genes: NZ_CP016211_1_8790192_8789083

31. UTP:D-fructose-6-phosphate 1-phosphotransferase (rxn15065_c0), EC 2.7.1.11
   UTP + 6-O-phosphonato-beta-D-fructofuranose => H+ + UDP + 1,6-di-O-phosphonato-beta-D-fructofuranose  (cytosol)
   Genes: NZ_CP016211_1_8790192_8789083

32. ITP:D-fructose-6-phosphate 1-phosphotransferase (rxn15066_c0), EC 2.7.1.11
   ITP + 6-O-phosphonato-beta-D-fructofuranose => H+ + IDP + 1,6-di-O-phosphonato-beta-D-fructofuranose  (cytosol)
   Genes: NZ_CP016211_1_8790192_8789083

33. ATP:D-fructose-6-phosphate 1-phosphotransferase (rxn15493_c0), EC 2.7.1.11
   ATP + 6-O-phosphonato-beta-D-fructofuranose => H+ + ADP + 1,6-di-O-phosphonato-beta-D-fructofuranose  (cytosol)
   Genes: NZ_CP016211_1_8790192_8789083

34. Ribulose Phosphate 3 Epimerase (rxn33862_c0), EC 5.1.3.1
   L-ribulose-5-phosphate <=> L-Xylulose 5-phosphate  (cytosol)
   Genes: NZ_CP016211_1_10295003_10295695